Organism: Tarenaya hassleriana
Source: MapMan bin assignment (PLAZA 5.0)

Genes assigned to this bin (1):
- THA.LOC104814556

MapMan bin: Protein modification > phosphorylation > CMGC protein kinase superfamily > CDK protein kinase families > protein kinase (CDKF/CDK20)
Identifier: 18.4.3.1.6
Parent bin: Protein modification > phosphorylation > CMGC protein kinase superfamily > CDK protein kinase families
